Organism: Streptomyces prasinopilosus. Proteins placed by automatic annotation (unreviewed entries).

Sub-pathway: L-valine from pyruvate
Step 1 of 4: acetolactate synthase (EC 2.2.1.6). Genes: SAMN05216505_12057 (A0A1G7AZC0), SAMN05216505_12058 (A0A1G7AZL7)
  2 pyruvate + H(+) = (2S)-2-acetolactate + CO2 [RHEA:25249]
Step 2 of 4: ketol-acid reductoisomerase (NADP(+)) (EC 1.1.1.86); ketol-acid reductoisomerase [NAD(P)(+)] (EC 1.1.1.383). Genes: ilvC (SAMN05216505_12059, A0A1G7AZN7)
  (2R)-2,3-dihydroxy-3-methylbutanoate + NADP(+) = (2S)-2-acetolactate + NADPH + H(+) [RHEA:22068]
  (2R,3R)-2,3-dihydroxy-3-methylpentanoate + NADP(+) = (S)-2-ethyl-2-hydroxy-3-oxobutanoate + NADPH + H(+) [RHEA:13493]
Step 3 of 4: dihydroxy-acid dehydratase (EC 4.2.1.9). Genes: ilvD (SAMN05216505_109201, A0A1G6W2W9)
  (2R)-2,3-dihydroxy-3-methylbutanoate = 3-methyl-2-oxobutanoate + H2O [RHEA:24809]
  (2R,3R)-2,3-dihydroxy-3-methylpentanoate = (S)-3-methyl-2-oxopentanoate + H2O [RHEA:27694]
Step 4 of 4: branched-chain-amino-acid transaminase (EC 2.6.1.42). Genes: SAMN05216505_12066 (A0A1G7B279)
  L-isoleucine + 2-oxoglutarate = (S)-3-methyl-2-oxopentanoate + L-glutamate [RHEA:24801]
  L-valine + 2-oxoglutarate = 3-methyl-2-oxobutanoate + L-glutamate [RHEA:24813]
  L-leucine + 2-oxoglutarate = 4-methyl-2-oxopentanoate + L-glutamate [RHEA:18321]

Pathway: L-valine biosynthesis (amino-acid biosynthesis) in Streptomyces prasinopilosus.
